Organism: Homo sapiens
Evidence: text mining, prediction, high-throughput screens or automatic expansion of pathway diagrams; not curated as such by hand

Text-mined or predicted regulation:
- Transcription factors without a cited paper, each regulates transcription of [this gene product]: CTCF, EGR1, HNF4A, STAT1 [PAZAR, DoRothEA confidence D]

Intercellular roles and location: intracellular, transmembrane

Target: TMEM74B
Identifier: Q9NUR3
Protein name: Transmembrane protein 74B